Polyketide sugar unit biosynthesis - Xanthomonas sontii
KEGG pathway xso00523
Organism: Xanthomonas sontii (Prokaryotes > Bacteria > other Gammaproteobacteria > Xanthomonas)
Genes are placed on KEGG's reference pathway by orthology. The organism may not use every step.
Only part of this genome's gene assignments is listed here.
Class: Metabolism > Metabolism of terpenoids and polyketides

dTDP-L-Rha biosynthesis, Glc-1P => dTDP-L-Rha (module M00793, complete in this genome):
1. D-Glucose 1-phosphate => dTDP-glucose. dTTP + D-Glucose 1-phosphate <=> Diphosphate + dTDP-glucose (R02328, EC 2.7.7.24). Catalysed by glucose-1-phosphate thymidylyltransferase: rfbA (RAB70_00170).
2. dTDP-glucose => dTDP-4-oxo-6-deoxy-D-glucose. dTDP-glucose <=> dTDP-4-oxo-6-deoxy-D-glucose + H2O (R06513, EC 4.2.1.46). Catalysed by dTDP-glucose 4,6-dehydratase: rfbB (RAB70_00175).
3. dTDP-4-oxo-6-deoxy-D-glucose <=> dTDP-4-dehydro-beta-L-rhamnose (R06514, EC 5.1.3.13). Catalysed by dTDP-4-dehydrorhamnose 3,5-epimerase: rfbC (RAB70_00165).
4. dTDP-4-dehydro-beta-L-rhamnose => dTDP-L-rhamnose. dTDP-L-rhamnose + NADP+ <=> dTDP-4-dehydro-beta-L-rhamnose + NADPH + H+ (R02777, EC 1.1.1.133). Catalysed by dTDP-4-dehydrorhamnose reductase: rfbD (RAB70_00160).

Further reactions:
  dTDP-6-deoxy-beta-L-talose <=> dTDP-L-rhamnose (R10279, EC 5.1.3.25). Catalysed by dTDP-L-rhamnose 4-epimerase: RAB70_15565.

Modules complete in this genome:
  dTDP-L-Rha biosynthesis, Glc-1P => dTDP-L-Rha (M00793)
